Organism: Acer truncatum
Source: MapMan bin assignment (PLAZA 5.0)

Genes assigned to this bin (5):
Atru.BG.272.p, Atru.BG.146.p, Atru.chr12.765, Atru.chr2.1268, Atru.chr12.764

MapMan bin: Solute transport > carrier-mediated transport > APC superfamily > aromatic amino acid transporter (HAAAP)
Identifier: 24.2.3.8
Parent bin: Solute transport > carrier-mediated transport > APC superfamily
